Organism: Prasinoderma coloniale
Source: MapMan bin assignment (PLAZA 5.0)

Genes assigned to this bin (1):
- PRCOL_00003342

MapMan bin: Photosynthesis > photophosphorylation > photosystem II > PS-II complex > component PsbR
Identifier: 1.1.1.2.8
Parent bin: Photosynthesis > photophosphorylation > photosystem II > PS-II complex
